Organism: Pigmentiphaga H8, genome GCF_003854895.1 (Betaproteobacteria); 33 of 33 orthologous groups of one pathway present.

- RplA, Ribosomal protein L1 (COG0081): EGT29_RS02655 (WP_124687573.1, 234 aa)
- RplB, Ribosomal protein L2 (COG0090): EGT29_RS02910 (WP_124687616.1, 275 aa)
- RplC, Ribosomal protein L3 (COG0087): EGT29_RS02895 (WP_087838323.1, 230 aa)
- RplD, Ribosomal protein L4 (COG0088): EGT29_RS02900 (WP_087838322.1, 207 aa)
- RplE, Ribosomal protein L5 (COG0094): EGT29_RS02995 (WP_124687627.1, 179 aa)
- RplF, Ribosomal protein L6P/L9E (COG0097): EGT29_RS03010 (WP_124687629.1, 177 aa)
- RplI, Ribosomal protein L9 (COG0359): EGT29_RS13615 (WP_124689503.1, 151 aa)
- RplJ, Ribosomal protein L10 (COG0244): EGT29_RS02660 (WP_124687574.1, 173 aa)
- RplK, Ribosomal protein L11 (COG0080): EGT29_RS02650 (WP_124687572.1, 143 aa)
- RplL, Ribosomal protein L7/L12 (COG0222): EGT29_RS02665 (WP_124687575.1, 127 aa)
- RplM, Ribosomal protein L13 (COG0102): EGT29_RS22695 (WP_124691111.1, 142 aa)
- RplN, Ribosomal protein L14 (COG0093): EGT29_RS02985 (WP_087780015.1, 122 aa)
- RplO, Ribosomal protein L15 (COG0200): EGT29_RS03030 (WP_124687632.1, 143 aa)
- RplP, Ribosomal protein L16/L10AE (COG0197): EGT29_RS02930 (WP_087780002.1, 138 aa)
- RplQ, Ribosomal protein L17 (COG0203): EGT29_RS03070 (WP_124687637.1, 129 aa)
- RplR, Ribosomal protein L18 (COG0256): EGT29_RS03015 (WP_124687630.1, 121 aa)
- RplS, Ribosomal protein L19 (COG0335): EGT29_RS08975 (WP_124688696.1, 127 aa)
- RplT, Ribosomal protein L20 (COG0292): EGT29_RS13200 (WP_087779861.1, 119 aa)
- RplU, Ribosomal protein L21 (COG0261): EGT29_RS22895 (WP_087841668.1, 103 aa)
- RplV, Ribosomal protein L22 (COG0091): EGT29_RS02920 (WP_087838319.1, 109 aa)
- RplW, Ribosomal protein L23 (COG0089): EGT29_RS02905 (WP_087779997.1, 99 aa)
- RplX, Ribosomal protein L24 (COG0198): EGT29_RS02990 (WP_124687626.1, 105 aa)
- RplY, Ribosomal protein L25 (general stress protein Ctc) (COG1825): EGT29_RS01640 (WP_124687391.1, 195 aa)
- RpmA, Ribosomal protein L27 (COG0211): EGT29_RS22890 (WP_087841667.1, 85 aa)
- RpmB, Ribosomal protein L28 (COG0227): EGT29_RS18035 (WP_124690268.1, 78 aa)
- RpmC, Ribosomal protein L29 (COG0255): EGT29_RS02935 (WP_087838317.1, 63 aa)
- RpmD, Ribosomal protein L30/L7E (COG1841): EGT29_RS03025 (WP_124687631.1, 62 aa)
- RpmE, Ribosomal protein L31 (COG0254): EGT29_RS19145 (WP_124690467.1, 88 aa)
- RpmF, Ribosomal protein L32 (COG0333): EGT29_RS15880 (WP_087840528.1, 60 aa)
- RpmG, Ribosomal protein L33 (COG0267): EGT29_RS18040 (WP_124690269.1, 56 aa)
- RpmH, Ribosomal protein L34 (COG0230): EGT29_RS28390 (WP_006578231.1, 44 aa)
- RpmI, Ribosomal protein L35 (COG0291): EGT29_RS13195 (WP_087840245.1, 65 aa)
- RpmJ, Ribosomal protein L36 (COG0257): EGT29_RS03045 (WP_087780027.1, 37 aa)

Pathway or system: Ribosome 50S subunit.
